# RNA biosynthesis > RNA polymerase II-dependent transcription > upstream transcription pausing > regulatory protein (BDR)

Organism: Elaeis guineensis
Source: MapMan bin assignment (PLAZA 5.0)

Genes assigned to this bin (1):
- p5.00_sc00104_p0030

Identifier: 15.3.7.1
Parent bin: RNA biosynthesis > RNA polymerase II-dependent transcription > upstream transcription pausing
